One subsystem of EMBL GEMs Curvibacter lanceolatus ATCC 14669, a genome-scale metabolic model of Curvibacter lanceolatus ATCC 14669: 12 reactions and 12 genes.
The model file names no subsystems; reactions are grouped by the subsystem or pathway that their identifiers have in BiGG, VMH, KEGG or MetaCyc, so a group may be only a fragment of its pathway.

1. 6-phosphogluconate dehydratase, EC 4.2.1.12
   6-Phospho-D-gluconate => 2-Dehydro-3-deoxy-D-gluconate 6-phosphate + H2O  (cytosol)
   Genes: WP_019575180.1

2. 2-dehydro-3-deoxy-phosphogluconate aldolase, EC 4.1.2.55
   2-Dehydro-3-deoxy-D-gluconate 6-phosphate => Glyceraldehyde 3-phosphate + Pyruvate  (cytosol)
   Genes: WP_031255143.1

3. Transaldolase, EC 2.2.1.2
   Glyceraldehyde 3-phosphate + Sedoheptulose 7-phosphate <=> D-Erythrose 4-phosphate + D-Fructose 6-phosphate  (cytosol)
   Genes: WP_019576478.1

4. Sedoheptulose 1,7-bisphosphate D-glyceraldehyde-3-phosphate-lyase, EC 4.1.2.13
   Sedoheptulose 1,7-bisphosphate <=> Dihydroxyacetone phosphate + D-Erythrose 4-phosphate  (cytosol)
   Genes: WP_031256100.1

5. Transketolase, EC 2.2.1.1
   D-Erythrose 4-phosphate + D-Xylulose 5-phosphate <=> D-Fructose 6-phosphate + Glyceraldehyde 3-phosphate  (cytosol)
   Genes: WP_019573860.1 or (WP_019576252.1 and WP_019576253.1)

6. Transketolase, EC 2.2.1.1
   Alpha-D-Ribose 5-phosphate + D-Xylulose 5-phosphate <=> Glyceraldehyde 3-phosphate + Sedoheptulose 7-phosphate  (cytosol)
   Genes: WP_019573860.1 or (WP_019576252.1 and WP_019576253.1)

7. Glucose 6-phosphate dehydrogenase, EC 1.1.1.49
   D-Glucose 6-phosphate + NADP+ <=> 6-phospho-D-glucono-1,5-lactone + H+ + NADPH  (cytosol)
   Genes: WP_019576477.1

8. Glucose 6 phosphate isomerase, EC 5.3.1.9
   D-Glucose 6-phosphate <=> Beta D glucose 6 phosphate  (cytosol)
   Genes: WP_019576479.1

9. Beta-D-Glucose-6-phosphate NADP+ 1-oxoreductase, EC 1.1.1.49
   NADP+ + Beta D glucose 6 phosphate => 6-phospho-D-glucono-1,5-lactone + H+ + NADPH  (cytosol)
   Genes: WP_019576477.1

10. Phosphogluconate dehydrogenase, EC 1.1.1.44
   6-Phospho-D-gluconate + NADP+ => CO2 + NADPH + D-Ribulose 5-phosphate  (cytosol)
   Genes: WP_019572529.1

11. Ribulose 5-phosphate 3-epimerase, EC 5.1.3.1
   D-Ribulose 5-phosphate <=> D-Xylulose 5-phosphate  (cytosol)
   Genes: WP_019578053.1

12. Ribose-5-phosphate isomerase, EC 5.3.1.6
   Alpha-D-Ribose 5-phosphate <=> D-Ribulose 5-phosphate  (cytosol)
   Genes: WP_019576858.1

Subsystem: Pentose phosphate pathway